MapMan bin: RNA processing > mRNA sequestration > ribonuclease (TSN)
Species: Musa acuminata
Database: MapMan bin assignment (PLAZA 5.0)
Identifier: 16.8.5
Parent bin: RNA processing > mRNA sequestration

Genes assigned to this bin (2):
- Ma06_g09860
- Ma10_g12510
